Photosynthesis > photophosphorylation > chlororespiration > NADH dehydrogenase-like (NDH) complex > assembly and maintenance > assembly factor (CRR1)
Panicum hallii, MapMan bin assignment (PLAZA 5.0)

Identifier: 1.1.8.1.6.3
Parent bin: Photosynthesis > photophosphorylation > chlororespiration > NADH dehydrogenase-like (NDH) complex > assembly and maintenance

Genes assigned to this bin (1):
- Pahal.9G631300
